# Glycolysis / Gluconeogenesis - Rahnella aceris Y9602
KEGG pathway rah00010
Organism: Rahnella aceris Y9602 (Prokaryotes > Bacteria > Enterobacteria > Rahnella)
Projected from a reference pathway through KEGG orthologs, so not all of it need apply to this organism.
Class: Metabolism > Carbohydrate metabolism

Glycolysis (Embden-Meyerhof pathway), glucose => pyruvate (module M00001, complete in this genome)
(1) alpha-D-Glucose => alpha-D-Glucose 6-phosphate. ATP + alpha-D-Glucose <=> ADP + alpha-D-Glucose 6-phosphate (R01786, EC 2.7.1.2). Catalysed by glucokinase: Rahaq_1130.
(2) alpha-D-Glucose 6-phosphate <=> D-Fructose 6-phosphate (R13199, EC 5.3.1.9). Catalysed by glucose-6-phosphate isomerase: Rahaq_4100.
(3) D-Fructose 6-phosphate => D-Fructose 1,6-bisphosphate. ATP + D-Fructose 6-phosphate <=> ADP + D-Fructose 1,6-bisphosphate (R00756, EC 2.7.1.11). Catalysed by 6-phosphofructokinase 1: Rahaq_4324; 6-phosphofructokinase 2: Rahaq_0773.
(4) D-Fructose 1,6-bisphosphate <=> Glycerone phosphate + D-Glyceraldehyde 3-phosphate (R01068, EC 4.1.2.13). Catalysed by fructose-bisphosphate aldolase, class II: Rahaq_3518; fructose-bisphosphate aldolase, class I: Rahaq_4478.
(5) Glycerone phosphate <=> D-Glyceraldehyde 3-phosphate. D-Glyceraldehyde 3-phosphate <=> Glycerone phosphate (R01015, EC 5.3.1.1). Catalysed by triosephosphate isomerase (TIM): Rahaq_4322.
(6) D-Glyceraldehyde 3-phosphate <=> 3-Phospho-D-glyceroyl phosphate. D-Glyceraldehyde 3-phosphate + Orthophosphate + NAD+ <=> 3-Phospho-D-glyceroyl phosphate + NADH + H+ (R01061, EC 1.2.1.12). Catalysed by glyceraldehyde 3-phosphate dehydrogenase (phosphorylating): Rahaq_2049, Rahaq_2194.
(7) 3-Phospho-D-glyceroyl phosphate <=> 3-Phospho-D-glycerate. ATP + 3-Phospho-D-glycerate <=> ADP + 3-Phospho-D-glyceroyl phosphate (R01512, EC 2.7.2.3). Catalysed by phosphoglycerate kinase: Rahaq_3519.
(8) 3-Phospho-D-glycerate <=> 2-Phospho-D-glycerate. 2-Phospho-D-glycerate <=> 3-Phospho-D-glycerate (R01518, EC 5.4.2.11, 5.4.2.12). Catalysed by 2,3-bisphosphoglycerate-dependent phosphoglycerate mutase: Rahaq_3125; 2,3-bisphosphoglycerate-independent phosphoglycerate mutase: Rahaq_4334; 2,3-bisphosphoglycerate-dependent phosphoglycerate mutase: Rahaq_3804.
(9) 2-Phospho-D-glycerate <=> Phosphoenolpyruvate. 2-Phospho-D-glycerate <=> Phosphoenolpyruvate + H2O (R00658, EC 4.2.1.11). Catalysed by enolase 1/2/3: Rahaq_0663.
(10) Phosphoenolpyruvate => Pyruvate. ATP + Pyruvate <=> ADP + Phosphoenolpyruvate (R00200, EC 2.7.1.40). Catalysed by pyruvate kinase: Rahaq_1996, Rahaq_2790.

Gluconeogenesis, oxaloacetate => fructose-6P (module M00003, complete in this genome)
(1) Oxaloacetate => Phosphoenolpyruvate. ATP + Oxaloacetate <=> ADP + Phosphoenolpyruvate + CO2 (R00341, EC 4.1.1.49). Catalysed by phosphoenolpyruvate carboxykinase (ATP): Rahaq_0256.
(2) Phosphoenolpyruvate <=> 2-Phospho-D-glycerate. Reaction R00658 (Rahaq_0663), as in step 9 of module M00001.
(3) 2-Phospho-D-glycerate <=> 3-Phospho-D-glycerate. Reaction R01518 (Rahaq_3125, Rahaq_4334, Rahaq_3804), as in step 8 of module M00001.
(4) 3-Phospho-D-glycerate <=> 3-Phospho-D-glyceroyl phosphate. Reaction R01512 (Rahaq_3519), as in step 7 of module M00001.
(5) 3-Phospho-D-glyceroyl phosphate <=> D-Glyceraldehyde 3-phosphate. Reaction R01061 (Rahaq_2049, Rahaq_2194), as in step 6 of module M00001.
(6) D-Glyceraldehyde 3-phosphate <=> Glycerone phosphate. Reaction R01015 (Rahaq_4322), as in step 5 of module M00001.
(7) Glycerone phosphate + D-Glyceraldehyde 3-phosphate <=> D-Fructose 1,6-bisphosphate. Reaction R01068 (Rahaq_3518, Rahaq_4478), as in step 4 of module M00001.
(8) D-Fructose 1,6-bisphosphate => D-Fructose 6-phosphate. D-Fructose 1,6-bisphosphate + H2O <=> D-Fructose 6-phosphate + Orthophosphate (R00762, EC 3.1.3.11). Catalysed by fructose-1,6-bisphosphatase II: Rahaq_4317; fructose-1,6-bisphosphatase I: Rahaq_0459.

Pyruvate oxidation, pyruvate => acetyl-CoA (module M00307, complete in this genome)
(1) Pyruvate + Thiamin diphosphate => 2-(alpha-Hydroxyethyl)thiamine diphosphate. Pyruvate + Thiamin diphosphate <=> 2-(alpha-Hydroxyethyl)thiamine diphosphate + CO2 (R00014, EC 1.2.4.1). Catalysed by pyruvate dehydrogenase E1 component: Rahaq_3705.
(2) 2-(alpha-Hydroxyethyl)thiamine diphosphate + Enzyme N6-(lipoyl)lysine <=> [Dihydrolipoyllysine-residue acetyltransferase] S-acetyldihydrolipoyllysine + Thiamin diphosphate (R03270, EC 1.2.4.1). Catalysed by pyruvate dehydrogenase E1 component: Rahaq_3705.
(3) [Dihydrolipoyllysine-residue acetyltransferase] S-acetyldihydrolipoyllysine <=> Acetyl-CoA + Enzyme N6-(dihydrolipoyl)lysine. Acetyl-CoA + Enzyme N6-(dihydrolipoyl)lysine <=> CoA + [Dihydrolipoyllysine-residue acetyltransferase] S-acetyldihydrolipoyllysine (R02569, EC 2.3.1.12). Catalysed by pyruvate dehydrogenase E2 component (dihydrolipoyllysine-residue acetyltransferase): Rahaq_3704.
Alternative to steps 1-3: Pyruvate => Acetyl-CoA. Pyruvate + CoA + NAD+ <=> Acetyl-CoA + CO2 + NADH + H+ (R00209, EC 1.2.1.104). Catalysed by pyruvate dehydrogenase E1 component: Rahaq_3705; dihydrolipoyl dehydrogenase: Rahaq_3703; pyruvate dehydrogenase E2 component (dihydrolipoyllysine-residue acetyltransferase): Rahaq_3704. Alternatively: 2 Reduced ferredoxin + Acetyl-CoA + CO2 + 2 H+ <=> 2 Oxidized ferredoxin + Pyruvate + CoA (R01196, EC 1.2.7.1). Catalysed by pyruvate-ferredoxin/flavodoxin oxidoreductase: Rahaq_2080. Alternatively: Pyruvate + CoA + Oxidized flavodoxin <=> Acetyl-CoA + CO2 + Reduced flavodoxin (R10866, EC 1.2.8.1). Catalysed by pyruvate-ferredoxin/flavodoxin oxidoreductase: Rahaq_2080.
(4) Enzyme N6-(dihydrolipoyl)lysine <=> Enzyme N6-(lipoyl)lysine. Enzyme N6-(dihydrolipoyl)lysine + NAD+ <=> Enzyme N6-(lipoyl)lysine + NADH + H+ (R07618, EC 1.8.1.4). Catalysed by dihydrolipoyl dehydrogenase: Rahaq_3703.

Further reactions
alpha-D-Glucose <=> beta-D-Glucose (R01602, EC 5.1.3.3). Catalysed by aldose 1-epimerase: Rahaq_3123.
beta-D-Glucose => beta-D-Glucose 6-phosphate. ATP + beta-D-Glucose <=> ADP + beta-D-Glucose 6-phosphate (R01600, EC 2.7.1.2). Catalysed by glucokinase: Rahaq_1130.
alpha-D-Glucose 6-phosphate <=> beta-D-Glucose 6-phosphate (R02739, EC 5.1.3.15, 5.3.1.9). Catalysed by glucose-6-phosphate 1-epimerase: Rahaq_2048; glucose-6-phosphate isomerase: Rahaq_4100.
alpha-D-Glucose 6-phosphate <=> beta-D-Fructose 6-phosphate (R02740, EC 5.3.1.9). Catalysed by glucose-6-phosphate isomerase: Rahaq_4100.
Pyruvate <=> Phosphoenolpyruvate. ATP + Pyruvate + H2O <=> AMP + Phosphoenolpyruvate + Orthophosphate (R00199, EC 2.7.9.2). Catalysed by pyruvate, water dikinase: Rahaq_2805.
Acetate => Acetyl-CoA. ATP + Acetate + CoA <=> AMP + Diphosphate + Acetyl-CoA (R00235, EC 6.2.1.1). Catalysed by acetyl-CoA synthetase: Rahaq_0385.
Acetaldehyde <=> Acetate. Acetaldehyde + NADP+ + H2O <=> Acetate + NADPH + H+ (R00711, EC 1.2.1.-). Catalysed by aldehyde dehydrogenase: Rahaq_0049.
(S)-Lactate <=> Pyruvate. (S)-Lactate + NAD+ <=> Pyruvate + NADH + H+ (R00703, EC 1.1.1.27). Catalysed by L-lactate dehydrogenase: Rahaq_3244.
Ethanol <=> Acetaldehyde. Ethanol + NADP+ <=> Acetaldehyde + NADPH + H+ (R00746, EC 1.1.1.2). Catalysed by alcohol/geraniol dehydrogenase (NADP+): Rahaq_0643; alcohol dehydrogenase (NADP+): Rahaq_1924, Rahaq_2359.
Ethanol <=> Acetaldehyde. Ethanol + NAD+ <=> Acetaldehyde + NADH + H+ (R00754, EC 1.1.1.1). Catalysed by S-(hydroxymethyl)glutathione dehydrogenase / alcohol dehydrogenase: Rahaq_1411; acetaldehyde dehydrogenase / alcohol dehydrogenase: Rahaq_2642; alcohol dehydrogenase, propanol-preferring: Rahaq_2865; alcohol dehydrogenase: Rahaq_3846, Rahaq_4906.
D-Glucose 1-phosphate => alpha-D-Glucose. D-Glucose 1-phosphate + H2O <=> alpha-D-Glucose + Orthophosphate (R00947, EC 3.1.3.10). Catalysed by glucose-1-phosphatase: Rahaq_3419; glucose-1-phosphatase: Rahaq_4381.
D-Glucose 1-phosphate <=> alpha-D-Glucose 6-phosphate (R00959, EC 5.4.2.2). Catalysed by phosphoglucomutase: Rahaq_3173.
D-Glucose => alpha-D-Glucose 6-phosphate. Protein N(pi)-phospho-L-histidine + D-Glucose <=> Protein histidine + alpha-D-Glucose 6-phosphate (R02738, EC 2.7.1.199). Catalysed by sugar PTS system EIIA component: Rahaq_1103; glucose PTS system EIICB or EIICBA component: Rahaq_2947; maltose/glucose PTS system EIICB component: Rahaq_0666, Rahaq_0810, Rahaq_2186.
Salicin => Salicin 6-phosphate. Protein N(pi)-phospho-L-histidine + Salicin <=> Protein histidine + Salicin 6-phosphate (R04394, EC 2.7.1.-). Catalysed by beta-glucoside (arbutin/salicin/cellobiose) PTS system EIICB component: Rahaq_2399; sugar PTS system EIIA component: Rahaq_1103.
Salicin 6-phosphate => beta-D-Glucose 6-phosphate. Salicin 6-phosphate + H2O <=> Salicyl alcohol + beta-D-Glucose 6-phosphate (R05134, EC 3.2.1.86). Catalysed by 6-phospho-beta-glucosidase: Rahaq_4649; 6-phospho-beta-glucosidase: Rahaq_0193, Rahaq_0821, Rahaq_1725, Rahaq_2398, Rahaq_3882, Rahaq_4887.
Arbutin => Arbutin 6-phosphate. Protein N(pi)-phospho-L-histidine + Arbutin <=> Protein histidine + Arbutin 6-phosphate (R05132, EC 2.7.1.-). Catalysed by beta-glucoside (arbutin/salicin/cellobiose) PTS system EIICB component: Rahaq_2399; sugar PTS system EIIA component: Rahaq_1103.
Arbutin 6-phosphate => beta-D-Glucose 6-phosphate. Arbutin 6-phosphate + H2O <=> Hydroquinone + beta-D-Glucose 6-phosphate (R05133, EC 3.2.1.86). Catalysed by 6-phospho-beta-glucosidase: Rahaq_4649; 6-phospho-beta-glucosidase: Rahaq_0193, Rahaq_0821, Rahaq_1725, Rahaq_2398, Rahaq_3882, Rahaq_4887.

Modules complete in this genome
Glycolysis, core module involving three-carbon compounds (M00002)
Gluconeogenesis, oxaloacetate => fructose-6P (M00003)
Glycolysis (Embden-Meyerhof pathway), glucose => pyruvate (M00001)
Pyruvate oxidation, pyruvate => acetyl-CoA (M00307)
